A KEGG organism pathway
Organism: Candidatus Thiothrix anitrata (Prokaryotes > Bacteria > other Gammaproteobacteria > Thiothrix)
Projected from a reference pathway through KEGG orthologs, so not all of it need apply to this organism.

Reaction sequence 1
1) Chorismate <=> 4-Hydroxybenzoate. 4-Hydroxybenzoate + Pyruvate <=> Chorismate (R01302, EC 4.1.3.40). Catalysed by chorismate lyase / 3-hydroxybenzoate synthase: J8380_07195.
2) 4-Hydroxybenzoate + all-trans-Polyprenyl diphosphate => 4-Hydroxy-3-polyprenylbenzoate. all-trans-Polyprenyl diphosphate + 4-Hydroxybenzoate <=> 4-Hydroxy-3-polyprenylbenzoate + Diphosphate (R05000, EC 2.5.1.39). Catalysed by 4-hydroxybenzoate polyprenyltransferase: ubiA (J8380_04720).
3) 4-Hydroxy-3-polyprenylbenzoate => 2-Polyprenylphenol. 2-Polyprenylphenol + CO2 <=> 4-Hydroxy-3-polyprenylbenzoate (R04985, EC 4.1.1.98). Catalysed by 4-hydroxy-3-polyprenylbenzoate decarboxylase: ubiD (J8380_05780); flavin prenyltransferase: J8380_00915.
4) 2-Polyprenylphenol => 2-Polyprenyl-6-hydroxyphenol. 2-Polyprenylphenol + NADPH + H+ + Oxygen <=> 2-Polyprenyl-6-hydroxyphenol + NADP+ + H2O (R08768, EC 1.14.13.240). Catalysed by 2-polyprenylphenol 6-hydroxylase: J8380_15715.
5) 2-Polyprenyl-6-hydroxyphenol => 2-Polyprenyl-6-methoxyphenol. 2-Polyprenyl-6-hydroxyphenol + S-Adenosyl-L-methionine <=> 2-Polyprenyl-6-methoxyphenol + S-Adenosyl-L-homocysteine (R08769, EC 2.1.1.222). Catalysed by 2-polyprenyl-6-hydroxyphenyl methylase / 3-demethylubiquinone-9 3-methyltransferase: ubiG (J8380_14035).
6) 2-Polyprenyl-6-methoxyphenol => 2-Methoxy-6-all-trans-polyprenyl-1,4-benzoquinol. 2-Polyprenyl-6-methoxyphenol + Oxygen <=> 2-Methoxy-6-all-trans-polyprenyl-1,4-benzoquinol + H2O (R12658, EC 1.14.13.-). Catalysed by 2-octaprenyl-6-methoxyphenol hydroxylase: ubiH (J8380_08990).
7) 2-Methoxy-6-all-trans-polyprenyl-1,4-benzoquinol => 5-Methoxy-2-methyl-3-(all-trans-polyprenyl)benzene-1,4-diol. S-Adenosyl-L-methionine + 2-Methoxy-6-all-trans-polyprenyl-1,4-benzoquinol <=> S-Adenosyl-L-homocysteine + 5-Methoxy-2-methyl-3-(all-trans-polyprenyl)benzene-1,4-diol (R09737, EC 2.1.1.201). Catalysed by demethylmenaquinone methyltransferase / 2-methoxy-6-polyprenyl-1,4-benzoquinol methylase: ubiE (J8380_06090).
8) 5-Methoxy-2-methyl-3-(all-trans-polyprenyl)benzene-1,4-diol => 3-Demethylubiquinol. 5-Methoxy-2-methyl-3-(all-trans-polyprenyl)benzene-1,4-diol + Reduced acceptor + Oxygen <=> 3-Demethylubiquinol + Acceptor + H2O (R12067, EC 1.14.99.60). Catalysed by 3-demethoxyubiquinol 3-hydroxylase: coq7 (J8380_02545).
9) 3-Demethylubiquinol => Ubiquinol. S-Adenosyl-L-methionine + 3-Demethylubiquinol <=> S-Adenosyl-L-homocysteine + Ubiquinol (R12657, EC 2.1.1.64). Catalysed by 2-polyprenyl-6-hydroxyphenyl methylase / 3-demethylubiquinone-9 3-methyltransferase: ubiG.

Further reactions
* 1,4-Dihydroxy-2-naphthoate + all-trans-Polyprenyl diphosphate => Demethylmenaquinol. all-trans-Polyprenyl diphosphate + 1,4-Dihydroxy-2-naphthoate <=> Demethylmenaquinol + Diphosphate + CO2 (R10757, EC 2.5.1.74). Catalysed by 1,4-dihydroxy-2-naphthoate polyprenyltransferase: J8380_02925, J8380_05785.
* Demethylmenaquinol => Menaquinol. Demethylmenaquinol + S-Adenosyl-L-methionine <=> Menaquinol + S-Adenosyl-L-homocysteine (R09736, EC 2.1.1.163). Catalysed by demethylmenaquinone methyltransferase / 2-methoxy-6-polyprenyl-1,4-benzoquinol methylase: ubiE.
* Phylloquinone => Phylloquinol. Phylloquinone + NADH + H+ <=> Phylloquinol + NAD+ (R03816, EC 1.6.5.2). Catalysed by NAD(P)H dehydrogenase (quinone): J8380_03125; NAD(P)H dehydrogenase (quinone): wrbA (J8380_11400).
* Links 2-Polyprenyl-3-methyl-6-methoxy-1,4-benzoquinone and 2-Polyprenyl-3-methyl-5-hydroxy-6-methoxy-1,4-benzoquinone. 2-Polyprenyl-3-methyl-6-methoxy-1,4-benzoquinone + Reduced acceptor + Oxygen <=> 2-Polyprenyl-3-methyl-5-hydroxy-6-methoxy-1,4-benzoquinone + Acceptor + H2O (R08775, EC 1.14.13.-). Catalysed by 3-demethoxyubiquinol 3-hydroxylase: coq7.
* Menaquinone => Menaquinol. Menaquinone + H+ + NADH <=> Menaquinol + NAD+ (R02964, EC 1.6.5.2). Catalysed by NAD(P)H dehydrogenase (quinone): J8380_03125; NAD(P)H dehydrogenase (quinone): wrbA.
* 2-Polyprenyl-6-methoxyphenol + Oxygen <=> 2-Polyprenyl-6-methoxy-1,4-benzoquinone + H2O (R08773, EC 1.14.13.-). Catalysed by 2-octaprenyl-6-methoxyphenol hydroxylase: ubiH.
* 2-Polyprenyl-6-methoxy-1,4-benzoquinone + S-Adenosyl-L-methionine <=> 2-Polyprenyl-3-methyl-6-methoxy-1,4-benzoquinone + S-Adenosyl-L-homocysteine (R08774). Catalysed by demethylmenaquinone methyltransferase / 2-methoxy-6-polyprenyl-1,4-benzoquinol methylase: ubiE.

The pathway described above: Ubiquinone and other terpenoid-quinone biosynthesis - Candidatus Thiothrix anitrata
KEGG pathway tani00130
Class: Metabolism > Metabolism of cofactors and vitamins

Modules complete in this genome
* Ubiquinone biosynthesis, prokaryotes, chorismate (+ polyprenyl-PP) => ubiquinol (M00117)
